A KEGG organism pathway
Organism: Sagittula sp. MA-2 (Prokaryotes > Bacteria > Alphaproteobacteria > Sagittula)
Projected from a reference pathway through KEGG orthologs, so not all of it need apply to this organism.

Reactions
4-Hydroxybenzoate => 4-Hydroxybenzoyl-CoA. ATP + 4-Hydroxybenzoate + CoA <=> AMP + Diphosphate + 4-Hydroxybenzoyl-CoA (R01300, EC 6.2.1.27). Catalysed by 4-hydroxybenzoate-CoA ligase: QNI11_13885.
Benzoate => Benzoyl-CoA. ATP + Benzoate + CoA <=> AMP + Diphosphate + Benzoyl-CoA (R01422, EC 6.2.1.25). Catalysed by 4-hydroxybenzoate-CoA ligase: QNI11_13885.
(S)-4-Hydroxymandelate => 4-Hydroxyphenylglyoxylate. (S)-4-Hydroxymandelate + Acceptor <=> 4-Hydroxyphenylglyoxylate + Reduced acceptor (R04160, EC 1.1.99.31). Catalysed by (S)-mandelate dehydrogenase: QNI11_05435, QNI11_07250.
Links Ferulate and Feruloyl-CoA. Ferulate + CoA + ATP <=> Feruloyl-CoA + Products of ATP breakdown (R05744, EC 6.2.1.34). Catalysed by trans-feruloyl-CoA synthase: QNI11_13890, QNI11_16320.
(S)-Mandelate => alpha-Oxo-benzeneacetic acid. (S)-Mandelate + FMN <=> alpha-Oxo-benzeneacetic acid + Reduced FMN (R07664, EC 1.1.99.31). Catalysed by (S)-mandelate dehydrogenase: QNI11_05435, QNI11_07250.
Phenol => Catechol. Phenol + Oxygen + NADPH + H+ <=> Catechol + NADP+ + H2O (R00815, EC 1.14.13.7). Catalysed by phenol 2-monooxygenase (NADPH): QNI11_08410.
Benzonitrile => Benzoate. Benzonitrile + 2 H2O <=> Benzoate + Ammonia (R05591, EC 3.5.5.1). Catalysed by nitrilase: QNI11_24595.
Benzamide => Benzoate. Benzamide + H2O <=> Benzoate + Ammonia (R05590, EC 3.5.1.4). Catalysed by amidase: QNI11_02935, QNI11_08735, QNI11_18795.

Name of this pathway: Aminobenzoate degradation - Sagittula sp. MA-2
KEGG pathway sagz00627
Class: Metabolism > Xenobiotics biodegradation and metabolism
